Influenza A - Nothoprocta perdicaria (Chilean tinamou)
KEGG pathway npd05164
Organism: Nothoprocta perdicaria (Chilean tinamou) (Eukaryotes > Animals > Birds > Palaeognathae)
Derived from the reference map by orthology, which does not show that the pathway is active here.
Class: Human Diseases > Infectious disease: viral

Influenza is a contagious respiratory disease caused by influenza virus infection. Influenza A virus is responsible for both annual seasonal epidemics and periodic worldwide pandemics. Novel strains that cause pandemics arise from avian influenza virus by genetic reassortment among influenza viruses and two surface glycoproteins HA and NA form the basis of serologically distinct virus types. The innate immune system recognizes invaded virus through multiple mechanisms. Viral non-structural NS1 protein is a multifunctional virulence factor that interfere IFN-mediated antiviral response. It inhibits IFN production by blocking activation of transcription factors such as NF-kappa B and IRF3. NS1 further inhibits the activation of IFN-induced antiviral genes. PB1-F2 protein is another virulence factor that induce apoptosis of infected cells, which results in life-threatening bronchiolitis.

Interactions and regulation (reference wiring, genes placed by orthology)
DNAJC3 inhibits EIF2AK2.
EIF2AK2 phosphorylates EIF2S1.
TLR4 activates TICAM1.
TICAM1 indirectly activates CHUK/IKBKB.
CHUK/IKBKB phosphorylates NFKBIA.
NFKBIA dissociates from NFKB1.
NFKB1 induces expression of IL1B, IL6, IL12A/IL12B/112954032 [IL12B], 112950070 [IL8]/112950072 [IL8]/112950088 [IL8], 112956740 [CCL5] and 112951392 [IFNA]/112956287 [IFNA].
TLR7 activates MYD88.
MYD88 activates IRAK4.
IRAK4 activates CHUK/IKBKB and CHUK.
CHUK is linked to IRF7 (relation type not given).
IRF7 induces expression of 112951392 [IFNA]/112956287 [IFNA].
TLR3 activates TICAM1.
IFIH1 activates 112955527 [MAVS].
112955527 [MAVS] indirectly activates CHUK/IKBKB.
112955527 [MAVS] activates TRAF3.
TRAF3 activates the complex of TBK1 + IKBKE.
CALCOCO2 inhibits TBK1.
112951392 [IFNA]/112956287 [IFNA] activates IFNAR1/IFNAR2.
IFNAR1/IFNAR2 binds JAK1/TYK2.
JAK1/TYK2 activates STAT1/STAT2 by phosphorylation.
IFNG activates IFNGR1/IFNGR2.
IFNGR1/IFNGR2 binds JAK1/JAK2.
JAK1/JAK2 activates STAT1 by phosphorylation.
SOCS3 inhibits STAT1/STAT2.
TNFSF10 activates TNFRSF10B.
TNFRSF10B activates the complex of FADD + TRADD.
The complex of FADD + TRADD activates 112956289 [CASP8]/112956309 [CASP8].
112956289 [CASP8]/112956309 [CASP8] activates BID and CASP3.
BID activates BAK1.
BAK1 activates 112942426 [CYC]/112958233 [CYC].
112942426 [CYC]/112958233 [CYC] activates CASP9.
CASP9 activates CASP3.
112956725 [CASP1] indirectly activates IL1B and IL18.
PIK3R2 group (PIK3R2, PIK3R1, PIK3CB, PIK3CA, PIK3CD, 112942696 [PIK3R1_2_3]) activates Phosphatidylinositol-3,4,5-trisphosphate.
Phosphatidylinositol-3,4,5-trisphosphate activates AKT3/AKT1/AKT2.
CIITA induces expression of 112954978 [MHC2] group (112954978 [MHC2], 112954979 [MHC2], 112954980 [MHC2], 112954983 [MHC2], 112954984 [MHC2]).
FASLG activates FAS.
FAS activates the complex of FADD + TRADD.
RSAD2 inhibits FDPS.
APAF1 activates CASP9.
PRKCA indirectly activates RAF1.
RAF1 activates MAP2K1/MAP2K2 by phosphorylation.
MAP2K1/MAP2K2 activates MAPK1 by phosphorylation.

Genes
FDPS (112952980): farnesyl pyrophosphate synthase [K00787; EC 2.5.1.1, 2.5.1.10]
PIK3CB (112947911): phosphatidylinositol 4,5-bisphosphate 3-kinase catalytic subunit beta isoform [K00922; EC 2.7.1.153]
PIK3CA (112952569): phosphatidylinositol 4,5-bisphosphate 3-kinase catalytic subunit alpha isoform [K00922; EC 2.7.1.153]
PIK3CD (112959596): phosphatidylinositol 4,5-bisphosphate 3-kinase catalytic subunit delta isoform [K00922; EC 2.7.1.153]
RNASEL (112950418): 2-5A-dependent ribonuclease [K01165]
112951714: trypsin II-P29 [K01312; EC 3.4.21.4]
112958870: kallikrein-14-like [K01312; EC 3.4.21.4]
112956725: caspase-1-like [K01370; EC 3.4.22.36]
APAF1 (112959481): apoptotic protease-activating factor [K02084]
CDK4 (112952245): cyclin-dependent kinase 4 [K02089; EC 2.7.11.22]
CDK6 (112947358): cyclin-dependent kinase 6 [K02091; EC 2.7.11.22]
CASP3 (112942609): caspase-3 [K02187; EC 3.4.22.56]
FADD (112943547): FAS-associated death domain protein [K02373]
NFKB1 (112957315): nuclear factor NF-kappa-B p105 subunit isoform X1 [K02580]
112942696: phosphoinositide-3-kinase regulatory subunit alpha/beta/delta [K02649]
PIK3R2 (112943951): phosphatidylinositol 3-kinase regulatory subunit beta [K02649]
PIK3R1 (112945237): phosphatidylinositol 3-kinase regulatory subunit alpha isoform X1 [K02649]
PRKCA (112953760): protein kinase C alpha type [K02677; EC 2.7.11.13]
TNFRSF1A (112956891): tumor necrosis factor receptor superfamily member 1A [K03158]
TRADD (112950558): tumor necrosis factor receptor type 1-associated DEATH domain protein [K03171]
TRAF3 (112955397): TNF receptor-associated factor 3 isoform X1 [K03174]
EIF2S1 (112946391): eukaryotic translation initiation factor 2 subunit 1 [K03237]
RAF1 (112953017): RAF proto-oncogene serine/threonine-protein kinase isoform X1 [K04366; EC 2.7.11.1]
MAP2K1 (112948263): dual specificity mitogen-activated protein kinase kinase 1 [K04368; EC 2.7.12.2]
MAP2K2 (112949088): dual specificity mitogen-activated protein kinase kinase 2 [K04369; EC 2.7.12.2]
MAPK1 (112945932): mitogen-activated protein kinase 1 [K04371; EC 2.7.11.24]
FASLG (112951177): tumor necrosis factor ligand superfamily member 6 [K04389]
FAS (112957695): tumor necrosis factor receptor superfamily member 6 isoform X1 [K04390]
112956289: caspase-8-like isoform X1 [K04398; EC 3.4.22.61]
112956309: caspase-8-like [K04398; EC 3.4.22.61]
CASP9 (112957495): caspase-9 [K04399; EC 3.4.22.62]
JAK2 (112947576): tyrosine-protein kinase JAK2 [K04447; EC 2.7.10.2]
AKT3 (112948774): RAC-gamma serine/threonine-protein kinase [K04456; EC 2.7.11.1]
AKT1 (112955351): RAC-alpha serine/threonine-protein kinase [K04456; EC 2.7.11.1]
AKT2 (112955491): RAC-beta serine/threonine-protein kinase [K04456; EC 2.7.11.1]
CHUK (112948431): inhibitor of nuclear factor kappa-B kinase subunit alpha [K04467; EC 2.7.11.10]
EP300 (112946445): histone acetyltransferase p300 [K04498; EC 2.3.1.48]
CREBBP (112955675): CREB-binding protein isoform X1 [K04498; EC 2.3.1.48]
IL1B (112950535): interleukin-1 beta [K04519]
IFNG (112958855): interferon gamma [K04687]
SOCS3 (112945338): suppressor of cytokine signaling 3 [K04696]
TNFSF10 (112952453): tumor necrosis factor ligand superfamily member 10 isoform X1 [K04721]
TNFRSF10B (112949785): tumor necrosis factor receptor superfamily member 10B [K04722]
BID (112958357): BH3 interacting domain death agonist [K04726]
MYD88 (112958106): myeloid differentiation primary response protein MyD88 [K04729]
IRAK4 (112956803): interleukin-1 receptor-associated kinase 4 isoform X1 [K04733; EC 2.7.11.1]
NFKBIA (112958044): NF-kappa-B inhibitor alpha [K04734]
IFNAR1 (112953617): interferon alpha/beta receptor 1 [K05130]
IFNAR2 (112953615): interferon alpha/beta receptor 2 isoform X1 [K05131]
IFNGR1 (112954920): interferon gamma receptor 1 [K05132]
IFNGR2 (112953613): interferon gamma receptor 2 [K05133]
TLR3 (112942613): toll-like receptor 3 isoform X1 [K05401]
TLR7 (112954160): toll-like receptor 7 isoform X1 [K05404]
IL6 (112942428): interleukin-6 [K05405]
IL12A (112952373): interleukin 12A [K05406]
TBK1 (112958829): serine/threonine-protein kinase TBK1 [K05410; EC 2.7.11.10]
112951392: interferon kappa-like [K05414]
112956287: interferon beta-like [K05414]
112954032: interleukin 12B [K05425]
IL12B (112954426): interleukin 12B [K05425]
IL18 (112948749): interleukin-18 isoform X1 [K05482]
ACTG1 (112945270): actin, cytoplasmic 2 [K05692]
112950999: actin, cytoplasmic type 5 [K05692]
ACTB (112959944): actin, cytoplasmic 1 [K05692]
TICAM1 (112943864): TIR domain-containing adapter molecule 1 [K05842]
VDAC1 (112952833): voltage-dependent anion-selective channel protein 1 [K05862]
SLC25A4 (112942604): ADP/ATP translocase 1 [K05863]
SLC25A6 (112944015): ADP/ATP translocase 3 isoform X1 [K05863]
SLC25A5 (112947058): ADP/ATP translocase 2 [K05863]
SLC25A31 (112958162): ADP/ATP translocase 4 [K05863]
112954978: HLA class II histocompatibility antigen, DM beta chain-like [K06752]
112954979: class II histocompatibility antigen, B-L beta chain-like [K06752]
112954980: class II histocompatibility antigen, B-L beta chain-like [K06752]
112954983: HLA class II histocompatibility antigen, DR alpha chain-like [K06752]
112954984: HLA class II histocompatibility antigen, DR alpha chain-like [K06752]
IKBKB (112953853): inhibitor of nuclear factor kappa-B kinase subunit beta [K07209; EC 2.7.11.10]
IKBKE (112944634): inhibitor of nuclear factor kappa-B kinase subunit epsilon [K07211; EC 2.7.11.10]
RAB11A (112948269): ras-related protein Rab-11A [K07904]
RAB11B (112943894): ras-related protein Rab-11B [K07905]
CIITA (112958168): MHC class II transactivator [K08060; EC 2.7.11.1]
112942426: cytochrome c [K08738]
112958233: cytochrome c, somatic-like [K08738]
IRF7 (112943579): interferon regulatory factor 7 [K09447]
DNAJC3 (112948236): dnaJ homolog subfamily C member 3 [K09523]
TMPRSS2 (112959091): transmembrane protease serine 2 [K09633; EC 3.4.21.122]
TMPRSS4 (112948084): transmembrane protease serine 4 [K09635; EC 3.4.21.-]
112950070: interleukin 8 [K10030]
112950072: interleukin 8 [K10030]
112950088: interleukin 8 [K10030]
112951022: E3 SUMO-protein ligase PML [K10054; EC 2.3.2.-]
CCND3 (112959195): G1/S-specific cyclin-D3 [K10152]
TLR4 (112955980): toll-like receptor 4 [K10160]
TRIM25 (112953663): E3 ubiquitin/ISG15 ligase TRIM25 [K10652; EC 2.3.2.27]
JAK1 (112945520): tyrosine-protein kinase JAK1 [K11217; EC 2.7.10.2]
TYK2 (112957333): non-receptor tyrosine-protein kinase TYK2 [K11219; EC 2.7.10.2]
STAT1 (112954430): signal transducer and activator of transcription 1-alpha/beta [K11220]
STAT2 (112955622): signal transducer and activator of transcription 2 [K11221]
112956740: C-C motif chemokine 5-like [K12499]
IFIH1 (112957953): interferon-induced helicase C domain-containing protein 1 [K12647; EC 5.6.2.6]
112955527: skin secretory protein xP2-like [K12648]
NLRX1 (112948733): NLR family member X1 [K12653]
ADAR (112955220): double-stranded RNA-specific adenosine deaminase [K12968; EC 3.5.4.37]
BAK1 (112959245): bcl-2 homologous antagonist/killer [K14021]
112958221: nuclear RNA export factor [K14284]
NXT2 (112944534): NTF2-related export protein 1/2 [K14285]
XPO1 (112958962): exportin-1 [K14290]
NUP98 (112955769): nuclear pore complex protein Nup98-Nup96 isoform X1 [K14297]
RAE1 (112949694): mRNA export factor [K14298]
PABPN1L (112949944): polyadenylate-binding protein 2 [K14396]
CPSF4L (112945304): cleavage and polyadenylation specificity factor subunit 4 [K14404]
CPSF4 (112959855): cleavage and polyadenylation specificity factor subunit 4 [K14404]
112959079: interferon-induced GTP-binding protein Mx [K14754]
KPNA6 (112950721): importin subunit alpha-7 isoform X1 [K15042]
KPNA5 (112955584): importin subunit alpha-6 isoform X1 [K15042]
KPNA2 (112953761): importin subunit alpha-1 [K15043]
KPNA7 (112959921): importin subunit alpha-8 [K15043]
RSAD2 (112945453): radical S-adenosyl methionine domain-containing protein 2 [K15045]
EIF2AK2 (112957570): interferon-induced, double-stranded RNA-activated protein kinase [K16195; EC 2.7.11.1]
PRKCB (112959897): protein kinase C beta type isoform X1 [K19662; EC 2.7.11.13]
CALCOCO2 (112960215): calcium-binding and coiled-coil domain-containing protein 2 isoform X1 [K21348]
KPNA1 (112960122): importin subunit alpha-5 isoform X1 [K23940]
